One subsystem of EMBL GEMs Leptolyngbya boryana dg5, a genome-scale metabolic model of Leptolyngbya boryana dg5: 24 reactions and 39 genes.
The model file names no subsystems; reactions are grouped by the subsystem or pathway that their identifiers have in BiGG, VMH, KEGG or MetaCyc, so a group may be only a fragment of its pathway.

1. Alcohol dehydrogenase (ethanol, NADP), EC 1.1.1.1, 1.1.1.184, 1.1.1.2
   Ethanol + Nicotinamide adenine dinucleotide phosphate <=> Acetaldehyde + H+ + Nicotinamide adenine dinucleotide phosphate - reduced  (cytosol)
   Genes: WP_017286570.1 or WP_017287288.1 or WP_017290043.1

2. Enolase, EC 4.2.1.11
   D-Glycerate 2-phosphate <=> H2O + Phosphoenolpyruvate  (cytosol)
   Genes: WP_017286988.1

3. Pyruvate kinase, EC 2.7.1.40
   ADP + H+ + Phosphoenolpyruvate => ATP + Pyruvate  (cytosol)
   Genes: WP_017291326.1

4. L-lactate dehydrogenase, EC 1.1.1.27
   L-Lactate + Nicotinamide adenine dinucleotide <=> H+ + Nicotinamide adenine dinucleotide - reduced + Pyruvate  (cytosol)

5. Pyruvate dehydrogenase, EC 2.3.1.12
   Coenzyme A + Nicotinamide adenine dinucleotide + Pyruvate => Acetyl-CoA + CO2 + Nicotinamide adenine dinucleotide - reduced  (cytosol)
   Genes: WP_017286372.1 and WP_017288342.1 and WP_026148959.1

6. Phosphoenolpyruvate synthase, EC 2.7.9.2
   ATP + H2O + Pyruvate => AMP + 2 H+ + Phosphoenolpyruvate + Phosphate  (cytosol)
   Genes: WP_017286516.1 or WP_017288732.1 or WP_086371027.1

7. Glucose-1-phosphatase, EC 3.1.3.10
   D-Glucose 1-phosphate + H2O => D-Glucose + Phosphate  (periplasm)
   Genes: WP_017289078.1

8. Glucose 6 phosphate isomerase, EC 5.3.1.9
   Beta D glucose 6 phosphate <=> D-Fructose 6-phosphate  (cytosol)
   Genes: WP_017285984.1

9. Phosphofructokinase, EC 2.7.1.11
   ATP + D-Fructose 6-phosphate => ADP + D-Fructose 1,6-bisphosphate + H+  (cytosol)
   Genes: WP_017287322.1

10. Fructose-bisphosphate aldolase, EC 4.1.2.13
   D-Fructose 1,6-bisphosphate <=> Dihydroxyacetone phosphate + Glyceraldehyde 3-phosphate  (cytosol)
   Genes: WP_017286723.1 or WP_017288357.1

11. Triose-phosphate isomerase, EC 5.3.1.1
   Dihydroxyacetone phosphate <=> Glyceraldehyde 3-phosphate  (cytosol)
   Genes: WP_017290630.1

12. Glyceraldehyde-3-phosphate dehydrogenase, EC 1.2.1.59
   Glyceraldehyde 3-phosphate + Nicotinamide adenine dinucleotide + Phosphate <=> 3-Phospho-D-glyceroyl phosphate + H+ + Nicotinamide adenine dinucleotide - reduced  (cytosol)
   Genes: WP_017289790.1 or WP_017290677.1

13. Glyceraldehyde-3-phosphate dehydrogenase (NAD(P)+) (phosphorylating), EC 1.2.1.59
   3-Phospho-D-glyceroyl phosphate + H+ + Nicotinamide adenine dinucleotide phosphate - reduced => Glyceraldehyde 3-phosphate + Nicotinamide adenine dinucleotide phosphate + Phosphate  (cytosol)
   Genes: WP_017290677.1 or WP_017291296.1

14. Phosphoglycerate kinase, EC 2.7.2.3
   3-Phospho-D-glycerate + ATP <=> 3-Phospho-D-glyceroyl phosphate + ADP  (cytosol)
   Genes: WP_017289328.1

15. Fructose-bisphosphatase, EC 3.1.3.11
   D-Fructose 1,6-bisphosphate + H2O => D-Fructose 6-phosphate + Phosphate  (cytosol)
   Genes: WP_017287301.1 or WP_017289104.1 or WP_017291376.1 or WP_026148312.1

16. Glucose-6-phosphate isomerase, EC 5.3.1.9
   D-Glucose 6-phosphate <=> D-Fructose 6-phosphate  (cytosol)
   Genes: WP_017285984.1

17. Hexokinase (D-glucose:ATP), EC 2.7.1.2
   ATP + D-Glucose => ADP + D-Glucose 6-phosphate + H+  (cytosol)
   Genes: WP_017289239.1 or WP_017291357.1

18. Phosphoglycerate mutase, EC 5.4.2.12
   D-Glycerate 2-phosphate <=> 3-Phospho-D-glycerate  (cytosol)
   Genes: WP_017286461.1 or WP_017286708.1 or WP_017289256.1 or WP_017289610.1 or WP_017290746.1

19. 1,4-alpha-glucan branching enzyme (glycogen -> bglycogen), EC 2.4.1.18
   Glycogen => Branching glycogen  (cytosol)
   Genes: WP_026148429.1

20. Glycogen phosphorylase, EC 2.4.1.1
   Branching glycogen + Phosphate => D-Glucose 1-phosphate  (cytosol)
   Genes: WP_017289257.1

21. Glucose-1-phosphate adenylyltransferase, EC 2.7.7.27
   ATP + D-Glucose 1-phosphate + H+ => ADPglucose + Diphosphate  (cytosol)
   Genes: WP_017289078.1

22. Glycogen synthase (ADPGlc), EC 2.4.1.21
   ADPglucose => ADP + Glycogen + H+  (cytosol)
   Genes: WP_017286101.1 or WP_017286550.1

23. Glycogen phosphorylase
   Glycogen + Phosphate => D-Glucose 1-phosphate  (cytosol)
   Genes: WP_017286038.1 or WP_017286977.1 or WP_017289257.1 or WP_026148429.1

24. Glycogen debranching enzyme (bglycogen -> glycogen), EC 2.4.1.18
   Branching glycogen => Glycogen  (cytosol)
   Genes: WP_017285658.1

Genes: WP_017286570.1, WP_017287288.1, WP_017290043.1, WP_017286988.1, WP_017286723.1, WP_017288357.1, WP_017287301.1, WP_017289104.1, WP_017291376.1, WP_026148312.1, WP_017289078.1, WP_017285984.1, WP_017289790.1, WP_017290677.1, WP_017291296.1, WP_026148429.1, WP_017286038.1, WP_017286977.1, WP_017289257.1, WP_017286101.1, WP_017286550.1, WP_017285658.1, WP_017289239.1, WP_017291357.1, WP_017286372.1, WP_017288342.1, WP_026148959.1, WP_017287322.1, WP_017289328.1, WP_017286461.1, WP_017286708.1, WP_017289256.1, WP_017289610.1, WP_017290746.1, WP_017286516.1, WP_017288732.1, WP_086371027.1, WP_017291326.1, WP_017290630.1

Subsystem: Glycolysis / Gluconeogenesis